IMP biosynthesis via salvage pathway in Thermovibrio ammonificans HB-1

Class: Purine metabolism. Proteins placed by automatic annotation (unreviewed entries).

Sub-pathway: IMP from hypoxanthine
Step 1 of 1: hypoxanthine phosphoribosyltransferase (EC 2.4.2.8). Genes: Theam_1366 (E8T3S2)
  GMP + diphosphate = guanine + 5-phospho-alpha-D-ribose 1-diphosphate [RHEA:25424]
  IMP + diphosphate = hypoxanthine + 5-phospho-alpha-D-ribose 1-diphosphate [RHEA:17973]
